A KEGG organism pathway
Organism: Pseudomonas mandelii (Prokaryotes > Bacteria > other Gammaproteobacteria > Pseudomonas)
Derived from the reference map by orthology, which does not show that the pathway is active here.

## Interactions and regulation (reference wiring, genes placed by orthology)
- armS/OU5_0791 [qseC] activates armR/OU5_0790 [qseB] and kdpE by phosphorylation.
- OU5_4064 [crp]/OU5_3263 [crp]/OU5_1949 [crp] induces expression of OU5_3386 [zur].

## Genes
- hfq (OU5_2933): RNA-binding protein Hfq [K03666]
- trpE (OU5_4058): anthranilate synthase component I [K01657; EC 4.1.3.27]
- OU5_4060: anthranilate synthase component II [K01658; EC 4.1.3.27]
- aroF (OU5_0119): phospho-2-dehydro-3-deoxyheptonate aldolase [K01626; EC 2.5.1.54]
- OU5_1542: 3-deoxy-D-arabinoheptulosonate-7-phosphate synthase [K01626; EC 2.5.1.54]
- OU5_1561: phospho-2-dehydro-3-deoxyheptonate aldolase [K01626; EC 2.5.1.54]
- OU5_0791: histidine kinase [K07645; EC 2.7.13.3]
- armS (OU5_1483): Sensor protein [K07645; EC 2.7.13.3]
- OU5_0790: two component transcriptional regulator [K07666]
- armR (OU5_1484): ArmR [K07666]
- kdpE (OU5_1685): two-component system, response regulator [K07667]
- OU5_2352: hypothetical protein [K02055]
- OU5_1986: PotD/PotF family extracellular solute-binding protein [K02055]
- OU5_1256: extracellular solute-binding domain-containing protein [K02055]
- OU5_4820: twin-arginine translocation pathway signal [K02055]
- OU5_5305: ABC transporter, periplasmic substrate-binding protein [K02055]
- OU5_P0251: Putative transport system, periplasmic solute-binding protein [K02055]
- OU5_1391: hypothetical protein [K02055]
- OU5_4052: putative ABC transport system, exported protein [K02055]
- OU5_2357: binding-protein dependent transport system inner membrane protein [K02053]
- OU5_1252: ABC transporter, permease protein [K02053]
- OU5_4823: binding-protein dependent transport system inner membrane protein [K02053]
- OU5_5302: putative ABC transport system, membrane protein [K02053]
- OU5_1393: hypothetical protein [K02053]
- OU5_4054: binding-protein dependent transport system inner membrane protein [K02053]
- OU5_2356: binding-protein dependent transport system inner membrane protein [K02054]
- OU5_1251: binding-protein-dependent transport systems inner membrane component [K02054]
- OU5_4822: hypothetical protein [K02054]
- OU5_5303: binding-protein dependent transport system inner membrane protein [K02054]
- OU5_1392: hypothetical protein [K02054]
- OU5_4053: binding-protein dependent transport system inner membrane protein [K02054]
- OU5_2355: hypothetical protein [K02052]
- OU5_1250: hypothetical protein [K02052]
- OU5_4824: ABC transporter-like [K02052]
- OU5_5301: ABC transporter-like [K02052]
- OU5_1390: ABC transporter ATP-binding protein [K02052]
- OU5_4051: spermidine/putrescine ABC transporter ATP-binding subunit [K02052]
- OU5_2903: extracellular ligand-binding receptor [K01999]
- OU5_2166: branched-chain amino acid ABC transporter, periplasmic amino acid-binding protein [K01999]
- OU5_2902: inner-membrane translocator [K01997]
- livH (OU5_2167): branched-chain amino acid ABC transporter, permease protein [K01997]
- OU5_2168: leucine/isoleucine/valine transporter permease subunit [K01998]
- OU5_2901: inner-membrane translocator [K01998]
- OU5_2900: ABC transporter-like [K01995]
- OU5_2169: leucine/isoleucine/valine transporter ATP-binding subunit [K01995]
- OU5_2170: ABC transporter-like [K01996]
- livF2 (OU5_2899): high-affinity branched-chain amino acid transport ATP-binding protein [K01996]
- OU5_1870: hypothetical protein [K20276]
- OU5_1876: VCBS [K20276]
- OU5_4930: acyl-CoA synthetase [K01897; EC 6.2.1.3]
- OU5_4931: acyl-CoA synthetase [K01897; EC 6.2.1.3]
- OU5_5090: AMP-dependent synthetase and ligase [K01897; EC 6.2.1.3]
- OU5_4064: cAMP-regulatory protein [K10914]
- OU5_3263: Crp/FNR family transcriptional regulator [K10914]
- OU5_1949: cyclic nucleotide-binding protein [K10914]
- OU5_3386: FUR family transcriptional regulator [K09823]
- OU5_4168: GTP cyclohydrolase II [K01497; EC 3.5.4.25]
- OU5_4161: 5-amino-6-(5-phosphoribosylamino)uracil reductase / diaminohydroxyphosphoribosylaminopyrimidine deaminase [K11752; EC 3.5.4.26, 1.1.1.193]
- OU5_2099: hypothetical protein [K09936]
- OU5_1348: hypothetical protein [K09936]
- OU5_1349: hypothetical protein [K09936]
- emhC (OU5_2135): Outer membrane protein [K18139]
- OU5_0482: putative RND efflux system, outer membrane lipoprotein, NodT family [K18139]
- oxaA (OU5_3449): putative inner membrane protein translocase component YidC [K03217]
- OU5_4117: preprotein translocase subunit SecY [K03076]
- OU5_4637: preprotein translocase subunit YajC [K03210]
- secA (OU5_4856): preprotein translocase subunit SecA [K03070; EC 7.4.2.8]
- ftsY (OU5_3830): signal recognition particle-docking protein FtsY [K03110]
- secB (OU5_3127): preprotein translocase subunit SecB [K03071]
- OU5_2380: signal recognition particle protein [K03106; EC 3.6.5.4]

The pathway described above: Quorum sensing - Pseudomonas mandelii
KEGG pathway pman02024
Class: Cellular Processes > Cellular community - prokaryotes

Quorum sensing (QS) is a regulatory system that allows bacteria to share information about cell density and adjust gene expression accordingly. All QS bacteria produce and release chemical signal molecules called autoinducers (AIs) that increase in concentration as a function of cell density. The most commonly studied AIs belong to one of the following three categories: acylated homoserine lactones, also referred to as AI-1, used by Gram-negative bacteria; peptide signals, used by Gram-positive bacteria; and AI-2, used by both Gram-negative and Gram-positive bacteria. QS can be divided into at least 4 steps: production of AIs by the bacterial cell; release of AIs, either actively or passively, into the surrounding environment; recognition of AIs by specific receptors; and leading to changes in gene regulation once they exceed a threshold concentration. The processes controlled by QS include virulence, competence, conjugation, antibiotic production, motility, sporulation, and biofilm formation.
